A KEGG organism pathway
Organism: Pseudomonas sichuanensis (Prokaryotes > Bacteria > other Gammaproteobacteria > Pseudomonas)
Projected from a reference pathway through KEGG orthologs, so not all of it need apply to this organism.

Reaction sequence 1
1. L-Serine <=> O-Acetyl-L-serine. L-Serine + Acetyl-CoA <=> O-Acetyl-L-serine + CoA (R00586, EC 2.3.1.30). Catalysed by serine O-acetyltransferase: LOY51_12580, cysE (LOY51_22050), LOY51_25890.
2. O-Acetyl-L-serine + Hydrogen sulfide => L-Cysteine. O-Acetyl-L-serine + Hydrogen sulfide <=> L-Cysteine + Acetate (R00897, EC 2.5.1.47). Catalysed by cysteine synthase: cysK (LOY51_07190).

Reaction sequence 2 (genes listed for only part of it)
1. L-Aspartate => 4-Phospho-L-aspartate. ATP + L-Aspartate <=> ADP + 4-Phospho-L-aspartate (R00480, EC 2.7.2.4). Catalysed by aspartate kinase: LOY51_19665.
2. 4-Phospho-L-aspartate => L-Aspartate 4-semialdehyde. L-Aspartate 4-semialdehyde + Orthophosphate + NADP+ <=> 4-Phospho-L-aspartate + NADPH + H+ (R02291, EC 1.2.1.11). Catalysed by aspartate-semialdehyde dehydrogenase: asd (LOY51_08200).
3. L-Aspartate 4-semialdehyde <=> L-Homoserine. L-Homoserine + NAD+ <=> L-Aspartate 4-semialdehyde + NADH + H+ (R01773, EC 1.1.1.3). Catalysed by homoserine dehydrogenase: LOY51_10665, LOY51_21110. Alternatively: L-Homoserine + NADP+ <=> L-Aspartate 4-semialdehyde + NADPH + H+ (R01775, EC 1.1.1.3). Catalysed by homoserine dehydrogenase: LOY51_10665, LOY51_21110.
4. L-Homoserine <=> O-Succinyl-L-homoserine. Succinyl-CoA + L-Homoserine <=> CoA + O-Succinyl-L-homoserine (R01777, EC 2.3.1.46). Catalysed by homoserine O-acetyltransferase/O-succinyltransferase: LOY51_25435.
5. O-Succinyl-L-homoserine => L-Cystathionine. O-Succinyl-L-homoserine + L-Cysteine <=> L-Cystathionine + Succinate (R03260, EC 2.5.1.48). Catalysed by cystathionine gamma-synthase: LOY51_10690.
6. From the product of step 3: L-Homoserine => O-Phospho-L-homoserine. Reaction R01771. No gene is listed for this step.
7. O-Phospho-L-homoserine => L-Cystathionine. Reaction R13363. No gene is listed for this step.
8. L-Cystathionine => L-Homocysteine. Reaction R01286. No gene is listed for this step.
9. L-Homocysteine => L-Methionine. 5-Methyltetrahydrofolate + L-Homocysteine <=> Tetrahydrofolate + L-Methionine (R00946, EC 2.1.1.13). Catalysed by 5-methyltetrahydrofolate--homocysteine methyltransferase: metH (LOY51_17005). Alternatively: 5-Methyltetrahydropteroyltri-L-glutamate + L-Homocysteine <=> Tetrahydropteroyltri-L-glutamate + L-Methionine (R04405, EC 2.1.1.14). Catalysed by 5-methyltetrahydropteroyltriglutamate--homocysteine methyltransferase: LOY51_10395.

Reaction sequence 3 (genes listed for only part of it)
1. L-Methionine => S-Adenosyl-L-methionine. Orthophosphate + Diphosphate + S-Adenosyl-L-methionine <=> ATP + L-Methionine + H2O (R00177, EC 2.5.1.6). Catalysed by S-adenosylmethionine synthetase: metK (LOY51_24635).
2. S-Adenosyl-L-methionine => S-Adenosyl-L-homocysteine. Reaction R04858. No gene is listed for this step.
3. S-Adenosyl-L-homocysteine => L-Homocysteine. S-Adenosyl-L-homocysteine + H2O <=> Adenosine + L-Homocysteine (R00192, EC 3.13.2.1). Catalysed by adenosylhomocysteinase: ahcY (LOY51_24680).
4. L-Serine + L-Homocysteine => L-Cystathionine. Reaction R01290. No gene is listed for this step.

Further reactions
* 5'-Methylthioadenosine => S-Methyl-5-thio-D-ribose 1-phosphate. 5'-Methylthioadenosine + Orthophosphate <=> Adenine + S-Methyl-5-thio-D-ribose 1-phosphate (R01402, EC 2.4.2.28). Catalysed by purine-nucleoside/S-methyl-5'-thioadenosine phosphorylase / adenosine deaminase: pgeF (LOY51_04165).
* S-Methyl-5-thio-D-ribose 1-phosphate <=> S-Methyl-5-thio-D-ribulose 1-phosphate (R04420, EC 5.3.1.23). Catalysed by methylthioribose-1-phosphate isomerase: mtnA (LOY51_07325).
* 1,2-Dihydroxy-5-(methylthio)pent-1-en-3-one => 4-Methylthio-2-oxobutanoic acid. 1,2-Dihydroxy-5-(methylthio)pent-1-en-3-one + Oxygen <=> 4-Methylthio-2-oxobutanoic acid + Formate (R07364, EC 1.13.11.54). Catalysed by 1,2-dihydroxy-3-keto-5-methylthiopentene dioxygenase: LOY51_07610.
* 4-Methylthio-2-oxobutanoic acid => L-Methionine. 4-Methylthio-2-oxobutanoic acid + L-Glutamate <=> L-Methionine + 2-Oxoglutarate (R07396, EC 2.6.1.57). Catalysed by aromatic-amino-acid transaminase: LOY51_08090, LOY51_14360.
* L-Cystathionine <=> L-Cysteine. L-Cystathionine + H2O <=> L-Cysteine + Ammonia + 2-Oxobutanoate (R01001, EC 4.4.1.1). Catalysed by cystathionine gamma-lyase: LOY51_07065.
* L-Methionine => Methanethiol. L-Methionine + H2O <=> Methanethiol + Ammonia + 2-Oxobutanoate (R00654, EC 4.4.1.11). Catalysed by methionine-gamma-lyase: LOY51_04815.
* Methanethiol => L-Methionine. O-Acetyl-L-homoserine + Methanethiol <=> L-Methionine + Acetate (R00651, EC 2.5.1.49). Catalysed by O-acetylhomoserine (thiol)-lyase: LOY51_17700.
* 5'-Methylthioadenosine => 5'-S-Methyl-5'-thioinosine. 5'-Methylthioadenosine + H2O <=> 5'-S-Methyl-5'-thioinosine + Ammonia (R09660, EC 3.5.4.31). Catalysed by 5-methylthioadenosine/S-adenosylhomocysteine deaminase: LOY51_07320.
* 1,2-Dihydroxy-5-(methylthio)pent-1-en-3-one => 3-(Methylthio)propanoate. 1,2-Dihydroxy-5-(methylthio)pent-1-en-3-one + Oxygen <=> 3-(Methylthio)propanoate + Formate + CO (R07363, EC 1.13.11.53). Catalysed by 1,2-dihydroxy-3-keto-5-methylthiopentene dioxygenase: LOY51_07610.
* S-Inosyl-L-homocysteine => S-Adenosyl-L-homocysteine. S-Adenosyl-L-homocysteine + H2O <=> S-Inosyl-L-homocysteine + Ammonia (R00193, EC 3.5.4.28). Catalysed by 5-methylthioadenosine/S-adenosylhomocysteine deaminase: LOY51_07320.
* L-Homoserine => O-Acetyl-L-homoserine. Acetyl-CoA + L-Homoserine <=> CoA + O-Acetyl-L-homoserine (R01776, EC 2.3.1.31). Catalysed by homoserine O-acetyltransferase/O-succinyltransferase: LOY51_25435.
* O-Acetyl-L-homoserine => L-Homocysteine. O-Acetyl-L-homoserine + Hydrogen sulfide <=> L-Homocysteine + Acetate (R01287, EC 2.5.1.49). Catalysed by O-acetylhomoserine (thiol)-lyase: LOY51_17700.
* O-Acetyl-L-homoserine => L-Homocysteine. O-Acetyl-L-homoserine + Thiosulfate + Thioredoxin + H+ <=> L-Homocysteine + Sulfite + Thioredoxin disulfide + Acetate (R02026). Catalysed by cystathionine gamma-synthase: LOY51_10690; O-acetylhomoserine (thiol)-lyase: LOY51_17700.
* O-Acetyl-L-homoserine => L-Cystathionine. O-Acetyl-L-homoserine + L-Cysteine <=> L-Cystathionine + Acetate (R03217, EC 2.5.1.48). Catalysed by cystathionine gamma-synthase: LOY51_10690.
* O-Succinyl-L-homoserine => 2-Oxobutanoate. O-Succinyl-L-homoserine + H2O <=> 2-Oxobutanoate + Succinate + Ammonia (R00999, EC 2.5.1.48). Catalysed by cystathionine gamma-synthase: LOY51_10690.
* 2-Oxobutanoate <=> (S)-2-Aminobutanoate. (S)-2-Aminobutanoate + 2-Oxoglutarate <=> 2-Oxobutanoate + L-Glutamate (R10991, EC 2.6.1.42). Catalysed by branched-chain amino acid aminotransferase: LOY51_16200.
* (S)-2-Aminobutanoate => gamma-L-Glutamyl-L-2-aminobutyrate. ATP + L-Glutamate + (S)-2-Aminobutanoate <=> ADP + Orthophosphate + gamma-L-Glutamyl-L-2-aminobutyrate (R10993, EC 6.3.2.2). Catalysed by glutamate---cysteine ligase: gshA (LOY51_01375).
* O-Succinyl-L-homoserine => L-Homocysteine. O-Succinyl-L-homoserine + Hydrogen sulfide <=> L-Homocysteine + Succinate (R01288, EC 2.5.1.48, 2.5.1.-). Catalysed by cystathionine gamma-synthase: LOY51_10690; O-succinylhomoserine sulfhydrylase: LOY51_08255.
* L-Cysteine <=> Pyruvate. L-Cysteine + H2O <=> Hydrogen sulfide + Pyruvate + Ammonia (R00782, EC 4.4.1.1). Catalysed by cystathionine gamma-lyase: LOY51_07065.
* 3-Sulfino-L-alanine => 3-Sulfinylpyruvate. 3-Sulfino-L-alanine + 2-Oxoglutarate <=> 3-Sulfinylpyruvate + L-Glutamate (R02619, EC 2.6.1.1). Catalysed by aspartate aminotransferase: LOY51_19765.
* Mercaptopyruvate => Pyruvate. Mercaptopyruvate + Thioredoxin <=> Hydrogen sulfide + Pyruvate + Thioredoxin disulfide (R03105, EC 2.8.1.2). Catalysed by thiosulfate/3-mercaptopyruvate sulfurtransferase: LOY51_24335, LOY51_25545.
* L-Cysteine <=> Mercaptopyruvate. L-Cysteine + 2-Oxoglutarate <=> Mercaptopyruvate + Glutamate (R00896, EC 2.6.1.1). Catalysed by aspartate aminotransferase: LOY51_19765.
* L-Cysteate <=> 3-Sulfopyruvate. L-Cysteate + 2-Oxoglutarate <=> 3-Sulfopyruvate + L-Glutamate (R02433, EC 2.6.1.1). Catalysed by aspartate aminotransferase: LOY51_19765.
* L-Cysteine <=> D-Cysteine (R00903, EC 5.1.1.10). Catalysed by amino-acid racemase: alr (LOY51_15840).
* L-Cystine => Thiocysteine. L-Cystine + H2O <=> Pyruvate + Ammonia + Thiocysteine (R02408, EC 4.4.1.1). Catalysed by cystathionine gamma-lyase: LOY51_07065.
* L-Serine => Dehydroalanine. L-Serine <=> Dehydroalanine + H2O (R00590, EC 4.3.1.17). Catalysed by L-serine dehydratase: LOY51_01715, LOY51_12635, LOY51_21485; L-serine/L-threonine ammonia-lyase: LOY51_17490.
* O-Phospho-L-serine <=> 3-Phosphonooxypyruvate. O-Phospho-L-serine + 2-Oxoglutarate <=> 3-Phosphonooxypyruvate + L-Glutamate (R04173, EC 2.6.1.52). Catalysed by phosphoserine aminotransferase: serC (LOY51_07335).
* 3-Phosphonooxypyruvate <=> 3-Phospho-D-glycerate. 3-Phospho-D-glycerate + NAD+ <=> 3-Phosphonooxypyruvate + NADH + H+ (R01513, EC 1.1.1.95). Catalysed by D-3-phosphoglycerate dehydrogenase / 2-oxoglutarate reductase: serA (LOY51_25765).
* O-Phospho-L-serine => L-Cysteine. O-Phospho-L-serine + Hydrogen sulfide <=> L-Cysteine + Orthophosphate (R07274, EC 2.5.1.47). Catalysed by cysteine synthase: cysK.
* O-Acetyl-L-serine => S-Sulfo-L-cysteine. O-Acetyl-L-serine + Thiosulfate <=> S-Sulfo-L-cysteine + Acetate (R03132, EC 2.5.1.144). Catalysed by S-sulfo-L-cysteine synthase (O-acetyl-L-serine-dependent): cysM (LOY51_06590).
* L-Methionine S-oxide => L-Methionine. L-Methionine + Thioredoxin disulfide + H2O <=> L-Methionine S-oxide + Thioredoxin (R02025, EC 1.8.4.14). Catalysed by L-methionine (R)-S-oxide reductase: LOY51_07850.
* (2R)-3-Sulfolactate <=> 3-Sulfopyruvate. (2R)-3-Sulfolactate + NAD+ <=> 3-Sulfopyruvate + NADH + H+ (R07136, EC 1.1.1.37). Catalysed by malate dehydrogenase: LOY51_10405.

Compounds on the reference map, across all species
S-Adenosyl-L-methionine; S-Adenosyl-L-homocysteine; Pyruvate; L-Alanine; L-Aspartate; Glutathione; Sulfate; L-Serine; L-Methionine; Sulfite; L-Cysteine; 2-Oxobutanoate; L-Homocysteine; 5'-Methylthioadenosine; 3-Phospho-D-glycerate; L-Homoserine; Hydrogen sulfide; Methanethiol; L-Aspartate 4-semialdehyde; L-Cystine; L-Cysteate; 3-Sulfino-L-alanine; D-Cysteine; Mercaptopyruvate; O-Acetyl-L-serine; O-Phospho-L-serine; O-Acetyl-L-homoserine; O-Succinyl-L-homoserine; S-Adenosylmethioninamine; 4-Methylthio-2-oxobutanoic acid; 1-Aminocyclopropane-1-carboxylate; L-Homocystine; Thiocysteine; Dehydroalanine; L-Cystathionine; (S)-2-Aminobutanoate; L-Methionine S-oxide; 4-Phospho-L-aspartate; 5-Methylthio-D-ribose; N-Formylmethionine; 3-Phosphonooxypyruvate; S-Inosyl-L-homocysteine; S-Ribosyl-L-homocysteine; S-Methyl-5-thio-D-ribose 1-phosphate; S-Methyl-5-thio-D-ribulose 1-phosphate; Nicotianamine; Aminoacyl-L-methionine; S-Glutathionyl-L-cysteine; 3-Sulfinylpyruvate; 3-Sulfopyruvate; 3-Mercaptolactate; S-Sulfo-L-cysteine; Ethylene; 3-(Methylthio)propanoate; Sulfur dioxide; 1-Deoxy-D-xylulose 5-phosphate; HSO3-; (S)-3-Sulfolactate; (2R)-3-Sulfolactate; 1,2-Dihydroxy-5-(methylthio)pent-1-en-3-one; 2,3-Diketo-5-methylthiopentyl-1-phosphate; 2-Hydroxy-3-keto-5-methylthiopentenyl-1-phosphate; N-Acyl-L-homoserine lactone; 5'-S-Methyl-5'-thioinosine; gamma-L-Glutamyl-L-2-aminobutyrate; Ophthalmate; S-Methyl-1-thio-D-xylulose 5-phosphate

The pathway described above: Cysteine and methionine metabolism - Pseudomonas sichuanensis
KEGG pathway psih00270
Class: Metabolism > Amino acid metabolism

Cysteine and methionine are sulfur-containing amino acids. Cysteine is synthesized from serine through different pathways in different organism groups. In bacteria and plants, cysteine is converted from serine (via acetylserine) by transfer of hydrogen sulfide. In animals, methionine-derived homocysteine is used as sulfur source and its condensation product with serine (cystathionine) is converted to cysteine. Cysteine is metabolized to pyruvate in multiple routes. Methionine is an essential amino acid, which animals cannot synthesize. In bacteria and plants, methionine is synthesized from aspartate. S-Adenosylmethionine (SAM), synthesized from methionine and ATP, is a methyl group donor in many important transfer reactions including DNA methylation for regulation of gene expression. SAM may also be used to regenerate methionine in the methionine salvage pathway.

Modules complete in this genome
* Cysteine biosynthesis, serine => cysteine (M00021)

Related pathways
* Glycolysis / Gluconeogenesis; Alanine, aspartate and glutamate metabolism; Glycine, serine and threonine metabolism; Valine, leucine and isoleucine biosynthesis; Taurine and hypotaurine metabolism; Glutathione metabolism; Pyruvate metabolism; Propanoate metabolism; Pantothenate and CoA biosynthesis; Terpenoid backbone biosynthesis; Sulfur metabolism
